One subsystem of AGORA2 Lactobacillus rodentium DSM 24759, a genome-scale metabolic model of Lactobacillus rodentium DSM 24759, version 2.01: 40 reactions and 17 genes.
Reactions are grouped by the subsystem they have in other AGORA2 strains.

- 2,3-cyclic UMP(1-) + Water => 3-UMP(2-) + proton in the cytoplasm. 2,3-Cyclic UMP 3-nucleotidohydrolase (EC 3.1.4.16), encoded by Lactobacillus_rodentium_DSM_24759__.RAST.CDS.950. MetaNetX MNXR34.
- 2,3-Cyclic CMP + Water => 3-cmp + proton in the cytoplasm. 2,3-Cyclic CMP 3-nucleotidohydrolase (EC 3.1.4.16), encoded by Lactobacillus_rodentium_DSM_24759__.RAST.CDS.950. MetaNetX MNXR35.
- 2,3-Cyclic AMP + Water => 3-AMP(2-) + proton in the cytoplasm. 2,3-Cyclic AMP 3-nucleotidohydrolase (EC 3.1.4.16), encoded by Lactobacillus_rodentium_DSM_24759__.RAST.CDS.950. MetaNetX MNXR36.
- 2,3-Cyclic GMP + Water => 3-GMP + proton in the cytoplasm. 2,3-Cyclic GMP 3-nucleotidohydrolase (EC 3.1.4.16), encoded by Lactobacillus_rodentium_DSM_24759__.RAST.CDS.950. MetaNetX MNXR37.
- AMP + ATP <=> 2 ADP in the cytoplasm. Adenylate Kinase (EC 2.7.4.3), encoded by Lactobacillus_rodentium_DSM_24759__.RAST.CDS.138. Rhea 12976; KEGG R00127; MetaNetX MNXR95450.
- AMP + triphosphate(5-) <=> ADP + Diphosphate in the cytoplasm. adenylate kinase (Inorganic triphosphate) (EC 2.7.4.3), encoded by Lactobacillus_rodentium_DSM_24759__.RAST.CDS.138. MetaNetX MNXR480.
- ADPribose + Water => AMP + 2 proton + alpha-D-Ribose 5-phosphate in the cytoplasm. ADPribose Diphosphatase (EC 3.6.1.13), encoded by Lactobacillus_rodentium_DSM_24759__.RAST.CDS.594. MetaNetX MNXR95480.
- L-aspartate + GTP + IMP => N6-(1,2-Dicarboxyethyl)-AMP + GDP + 2 proton + hydrogenphosphate in the cytoplasm. Adenylosuccinate Synthase (EC 6.3.4.4), encoded by Lactobacillus_rodentium_DSM_24759__.RAST.CDS.213. Rhea 15756; KEGG R01135; MetaNetX MNXR95495.
- Water + adenosine 3,5-bismonophosphate(4-) => AMP + hydrogenphosphate in the cytoplasm. 3, 5-Bisphosphate Nucleotidase (EC 3.1.3.7, 3.1.3.97), no gene assigned. Rhea 10043; KEGG R00188; MetaNetX MNXR96321.
- ATP + Cytidine => ADP + CMP + proton in the cytoplasm. ATPcytidine 5-Phosphotransferase (EC 2.7.1.213, 2.7.1.48), encoded by Lactobacillus_rodentium_DSM_24759__.RAST.CDS.693. Rhea 24677; KEGG R00513; MetaNetX MNXR97041.
- Cytidine + GTP => CMP + GDP + proton in the cytoplasm. cytidine kinase (GTP) (EC 2.7.1.213, 2.7.1.48), encoded by Lactobacillus_rodentium_DSM_24759__.RAST.CDS.693. Rhea 28165; KEGG R00517; MetaNetX MNXR97042.
- Cytidine + ITP(3-) => CMP + proton + IDP(3-) in the cytoplasm. ITPcytidine 5-phosphotransferase (EC 2.7.4.14), encoded by Lactobacillus_rodentium_DSM_24759__.RAST.CDS.963. MetaNetX MNXR73711.
- ATP + CMP <=> ADP + CDP in the cytoplasm. Cytidylate Kinase (CMP) (EC 2.7.4.14, 2.7.4.25), encoded by Lactobacillus_rodentium_DSM_24759__.RAST.CDS.963. Rhea 11603; KEGG R00512; MetaNetX MNXR97047.
- ATP + CDP <=> ADP + CTP in the cytoplasm. Nucleoside-Diphosphate Kinase (ATP:CDP) (EC 2.7.4.6), no gene assigned. Rhea 25240; KEGG R00570; MetaNetX MNXR101936.
- CDP + Reduced thioredoxin => dCDP + Water + Oxidized thioredoxin in the cytoplasm. Ribonucleoside-Diphosphate Reductase (CDP) (EC 1.17.4.1), encoded by unknown gene and Lactobacillus_rodentium_DSM_24759__.RAST.CDS.35 and Lactobacillus_rodentium_DSM_24759__.RAST.CDS.36. KEGG R02024; MetaNetX MNXR104064.
- ATP + dCMP <=> ADP + dCDP in the cytoplasm. Cytidylate Kinase (dCMP) (EC 2.7.4.13, 2.7.4.14, 2.7.4.25), encoded by Lactobacillus_rodentium_DSM_24759__.RAST.CDS.963. Rhea 25097; KEGG R01665; MetaNetX MNXR97053.
- ATP + dCDP <=> ADP + dCTP in the cytoplasm. Nucleoside-Diphosphate Kinase (ATP:dCDP) (EC 2.7.4.6), no gene assigned. Rhea 27681; KEGG R02326; MetaNetX MNXR101939.
- ATP + 2-deoxyadenosine => ADP + dAMP(2-) + proton in the cytoplasm. Deoxyadenosine Kinase (EC 2.7.1.145, 2.7.1.74, 2.7.1.76), encoded by (Lactobacillus_rodentium_DSM_24759__.RAST.CDS.800 or Lactobacillus_rodentium_DSM_24759__.RAST.CDS.801) and (Lactobacillus_rodentium_DSM_24759__.RAST.CDS.801 or Lactobacillus_rodentium_DSM_24759__.RAST.CDS.800). Rhea 23455; KEGG R02089; MetaNetX MNXR97079.
- ATP + dAMP(2-) <=> ADP + dADP in the cytoplasm. ATP:AMP Phosphotransferase Ec:2.7.4.11, encoded by Lactobacillus_rodentium_DSM_24759__.RAST.CDS.138. MetaNetX MNXR68634.
- dATP + GMP <=> dADP + GDP in the cytoplasm. guanylate kinase (GMPdATP) (EC 2.7.4.8), encoded by Lactobacillus_rodentium_DSM_24759__.RAST.CDS.40 or Lactobacillus_rodentium_DSM_24759__.RAST.CDS.302. MetaNetX MNXR69139.
- ATP + Deoxyuridine => ADP + dUMP + proton in the cytoplasm. Deoxyuridine Kinase (ATP:Deoxyuridine) (EC 2.7.1.145, 2.7.1.21), encoded by Lactobacillus_rodentium_DSM_24759__.RAST.CDS.524. Rhea 28209; KEGG R02099; MetaNetX MNXR97817.
- dUMP + 5,10-Methylenetetrahydrofolate => 7,8-Dihydrofolate + dTMP in the cytoplasm. Thymidylate Synthase (EC 2.1.1.45), encoded by Lactobacillus_rodentium_DSM_24759__.RAST.CDS.1057. KEGG R02101; MetaNetX MNXR104889.
- ATP + dTMP => ADP + dTDP in the cytoplasm. DTMP Kinase (EC 2.7.4.12, 2.7.4.13, 2.7.4.9), encoded by Lactobacillus_rodentium_DSM_24759__.RAST.CDS.202. Rhea 13520; KEGG R02094; MetaNetX MNXR97804.
- ATP + dTDP <=> ADP + dTTP in the cytoplasm. Nucleoside-Diphosphate Kinase (ATP:dTDP) (EC 2.7.4.6), no gene assigned. Rhea 27685; KEGG R02093; MetaNetX MNXR101937.
- ATP + GMP <=> ADP + GDP in the cytoplasm. Guanylate Kinase (GMP:ATP) (EC 2.7.4.8), encoded by Lactobacillus_rodentium_DSM_24759__.RAST.CDS.302 or Lactobacillus_rodentium_DSM_24759__.RAST.CDS.40. Rhea 20783; KEGG R00332; MetaNetX MNXR100144.
- Guanosine + Water => Guanine + D-ribose in the cytoplasm. Guanosine ribohydrolase (EC 3.2.2.1), encoded by Lactobacillus_rodentium_DSM_24759__.RAST.CDS.677. MetaNetX MNXR69180.
- Water + Inosine => Hypoxanthine + D-ribose in the cytoplasm. Inosine hydrolase (EC 3.2.2.8), encoded by Lactobacillus_rodentium_DSM_24759__.RAST.CDS.677. MetaNetX MNXR69281.
- ATP + GDP <=> ADP + GTP in the cytoplasm. Nucleoside-Diphosphate Kinase (ATP:GDP) (EC 2.7.4.6), no gene assigned. Rhea 27689; KEGG R00330; MetaNetX MNXR96119.
- ATP + UDP <=> ADP + UTP in the cytoplasm. Nucleoside-Diphosphate Kinase (ATP:UDP) (EC 2.7.4.6), no gene assigned. Rhea 25101; KEGG R00156; MetaNetX MNXR101935.
- ATP + Ammonium + UTP => ADP + CTP + 2 proton + hydrogenphosphate in the cytoplasm. CTP Synthase (NH3) (EC 6.3.4.2), encoded by Lactobacillus_rodentium_DSM_24759__.RAST.CDS.1407. Rhea 16600; KEGG R00571; MetaNetX MNXR96944.
- Cytidine + UTP => CMP + proton + UDP in the cytoplasm. UTPcytidine 5-phosphotransferase (EC 2.7.1.48), encoded by Lactobacillus_rodentium_DSM_24759__.RAST.CDS.693. MetaNetX MNXR73672.
- ADP + Reduced thioredoxin => dADP + Water + Oxidized thioredoxin in the cytoplasm. Ribonucleoside-Diphosphate Reductase (ADP) (EC 1.17.4.1), encoded by Lactobacillus_rodentium_DSM_24759__.RAST.CDS.36 and Lactobacillus_rodentium_DSM_24759__.RAST.CDS.35 and unknown gene. KEGG R02017; MetaNetX MNXR104060.
- GDP + Reduced thioredoxin => dGDP + Water + Oxidized thioredoxin in the cytoplasm. Ribonucleoside-Diphosphate Reductase (GDP) (EC 1.17.4.1), encoded by Lactobacillus_rodentium_DSM_24759__.RAST.CDS.35 and unknown gene and Lactobacillus_rodentium_DSM_24759__.RAST.CDS.36. KEGG R02019; MetaNetX MNXR104062.
- ATP + dGMP <=> ADP + dGDP in the cytoplasm. Deoxyguanylate Kinase (dGMP:ATP) (EC 2.7.4.12, 2.7.4.13, 2.7.4.8), encoded by Lactobacillus_rodentium_DSM_24759__.RAST.CDS.40 or Lactobacillus_rodentium_DSM_24759__.RAST.CDS.302. Rhea 12700; KEGG R02090; MetaNetX MNXR97320.
- ATP + dGDP <=> ADP + dGTP in the cytoplasm. Nucleoside-Diphosphate Kinase (ATP:dGDP) (EC 2.7.4.6), no gene assigned. Rhea 27693; KEGG R01857; MetaNetX MNXR96118.
- Reduced thioredoxin + UDP => dUDP + Water + Oxidized thioredoxin in the cytoplasm. Ribonucleoside-Diphosphate Reductase (UDP) (EC 1.17.4.1), encoded by unknown gene and Lactobacillus_rodentium_DSM_24759__.RAST.CDS.35 and Lactobacillus_rodentium_DSM_24759__.RAST.CDS.36. KEGG R02018; MetaNetX MNXR104066.
- ATP + Thymidine => ADP + dTMP + proton in the cytoplasm. Thymidine Kinase (ATP:Thymidine) (EC 2.7.1.145, 2.7.1.21), encoded by Lactobacillus_rodentium_DSM_24759__.RAST.CDS.524. KEGG R01567; MetaNetX MNXR104885.
- ATP + UMP <=> ADP + UDP in the cytoplasm. UMP Kinase (EC 2.7.4.14, 2.7.4.22, 2.7.4.4), no gene assigned. KEGG R00158; MetaNetX MNXR105118.
- Water + xanthosine => D-ribose + Xanthine in the cytoplasm. Xanthosine hydrolase (EC 3.2.2.8), encoded by Lactobacillus_rodentium_DSM_24759__.RAST.CDS.677. MetaNetX MNXR70077.
- ATP + Deoxyguanosine => ADP + dGMP + proton in the cytoplasm. ATP:Deoxyguanosine 5-Phosphotransferase (EC 2.7.1.113), encoded by (Lactobacillus_rodentium_DSM_24759__.RAST.CDS.801 or Lactobacillus_rodentium_DSM_24759__.RAST.CDS.800) and (Lactobacillus_rodentium_DSM_24759__.RAST.CDS.800 or Lactobacillus_rodentium_DSM_24759__.RAST.CDS.801). MetaNetX MNXR1527.

Subsystem: Nucleotide interconversion